Riboflavin biosynthesis in Paragemmobacter aquarius

Class: Cofactor biosynthesis. Proteins placed by automatic annotation (unreviewed entries).

Sub-pathway: 2-hydroxy-3-oxobutyl phosphate from D-ribulose 5-phosphate
Step 1 of 1: 3,4-dihydroxy-2-butanone-4-phosphate synthase (EC 4.1.99.12). Genes: ribB (HYN69_10740, A0A2S0UM60)
  D-ribulose 5-phosphate = (2S)-2-hydroxy-3-oxobutyl phosphate + formate + H(+) [RHEA:18457]

Sub-pathway: 5-amino-6-(D-ribitylamino)uracil from GTP
Step 1 of 4: GTP cyclohydrolase II (EC 3.5.4.25). Genes: ribA (HYN69_16590, A0A2S0UQ18)
  GTP + 4 H2O = 2,5-diamino-6-hydroxy-4-(5-phosphoribosylamino)-pyrimidine + formate + 2 phosphate + 3 H(+) [RHEA:23704]
Step 2 of 4: diaminohydroxyphosphoribosylaminopyrimidine deaminase (EC 3.5.4.26); 5-amino-6-(5-phosphoribosylamino)uracil reductase (EC 1.1.1.193). Genes: ribD (HYN69_03700, A0A2S0UIS8)
  2,5-diamino-6-hydroxy-4-(5-phosphoribosylamino)-pyrimidine + H2O + H(+) = 5-amino-6-(5-phospho-D-ribosylamino)uracil + NH4(+) [RHEA:21868]
  5-amino-6-(5-phospho-D-ribitylamino)uracil + NADP(+) = 5-amino-6-(5-phospho-D-ribosylamino)uracil + NADPH + H(+) [RHEA:17845]

Sub-pathway: riboflavin from 2-hydroxy-3-oxobutyl phosphate and 5-amino-6-(D-ribitylamino)uracil
Step 1 of 2: 6,7-dimethyl-8-ribityllumazine synthase (EC 2.5.1.78). Genes: ribH (HYN69_10735, A0A2S0UM73)
  (2S)-2-hydroxy-3-oxobutyl phosphate + 5-amino-6-(D-ribitylamino)uracil = 6,7-dimethyl-8-(1-D-ribityl)lumazine + phosphate + 2 H2O + H(+) [RHEA:26152]
